Quorum sensing - Blattabacterium punctulatus
KEGG pathway bpun02024
Organism: Blattabacterium punctulatus (Prokaryotes > Bacteria > Bacteroidota > Blattabacterium)
Derived from the reference map by orthology, which does not show that the pathway is active here.
Only part of this genome's gene assignments is listed here.
Class: Cellular Processes > Cellular community - prokaryotes

Genes
  DM780_00830: preprotein translocase subunit SecE [K03073]
  secG (DM780_00985): preprotein translocase subunit SecG [K03075]
  DM780_01245: preprotein translocase subunit SecY [K03076]
  yajC (DM780_00950): preprotein translocase subunit YajC [K03210]
  ribD (DM780_00690): diaminohydroxyphosphoribosylaminopyrimidine deaminase / 5-amino-6-(5-phosphoribosylamino)uracil reductase [K11752; EC 3.5.4.26, 1.1.1.193]
  DM780_00445: protein translocase subunit SecDF [K12257]
